A KEGG organism pathway
Organism: Terrisporobacter glycolicus (Prokaryotes > Bacteria > Clostridia > Terrisporobacter)
Derived from the reference map by orthology, which does not show that the pathway is active here.
Only part of this genome's gene assignments is listed here.

## Genes
  secA (L0P85_17635): preprotein translocase subunit SecA [K03070; EC 7.4.2.8]
  secE (L0P85_18905): preprotein translocase subunit SecE [K03073]
  secG (L0P85_01295): preprotein translocase subunit SecG [K03075]
  secY (L0P85_19070): preprotein translocase subunit SecY [K03076]
  ffh (L0P85_12915): signal recognition particle protein [K03106; EC 3.6.5.4]
  ftsY (L0P85_12925): fused signal recognition particle receptor [K03110]
  yajC (L0P85_01535): preprotein translocase subunit YajC [K03210]
  yajC (L0P85_16550): preprotein translocase subunit YajC [K03210]

The pathway described above: Bacterial secretion system - Terrisporobacter glycolicus
KEGG pathway tgc03070
Class: Environmental Information Processing > Membrane transport

Gram-negative bacteria secrete a wide range of proteins whose functions include biogenesis of organelles, such as pilli and flagella, nutrient acquisition, virulence, and efflux of drugs and other toxins. Six distinct secretion systems have been shown to mediate protein export through the inner and outer membranes of Gram-negative bacteria. These pathways are highly conserved throughout the Gram-negative bacterial species. In Gram-positive bacteria, secreted proteins are commonly translocated across the single membrane by the Sec pathway or the two-arginine (Tat) pathway.
